A KEGG organism pathway
Organism: Glaesserella parasuis SH0165 (Prokaryotes > Bacteria > other Gammaproteobacteria > Glaesserella)
Genes are placed on KEGG's reference pathway by orthology. The organism may not use every step.

[Reaction sequence 1]
1) Oxaloacetate => Phosphoenolpyruvate. ATP + Oxaloacetate <=> ADP + Phosphoenolpyruvate + CO2 (R00341, EC 4.1.1.49). Catalysed by phosphoenolpyruvate carboxykinase (ATP): pckA (HAPS_0717).
2) Phosphoenolpyruvate <=> 2-Phospho-D-glycerate. 2-Phospho-D-glycerate <=> Phosphoenolpyruvate + H2O (R00658, EC 4.2.1.11). Catalysed by enolase 1/2/3: eno (HAPS_2235).
3) 2-Phospho-D-glycerate <=> 3-Phospho-D-glycerate (R01518, EC 5.4.2.11). Catalysed by 2,3-bisphosphoglycerate-dependent phosphoglycerate mutase: gpmA (HAPS_0971).
4) 3-Phospho-D-glycerate <=> 3-Phospho-D-glyceroyl phosphate. ATP + 3-Phospho-D-glycerate <=> ADP + 3-Phospho-D-glyceroyl phosphate (R01512, EC 2.7.2.3). Catalysed by phosphoglycerate kinase: pgk (HAPS_2131).
5) 3-Phospho-D-glyceroyl phosphate <=> D-Glyceraldehyde 3-phosphate. D-Glyceraldehyde 3-phosphate + Orthophosphate + NAD+ <=> 3-Phospho-D-glyceroyl phosphate + NADH + H+ (R01061, EC 1.2.1.12). Catalysed by glyceraldehyde 3-phosphate dehydrogenase (phosphorylating): gapA (HAPS_0001).
6) D-Glyceraldehyde 3-phosphate <=> Glycerone phosphate (R01015, EC 5.3.1.1). Catalysed by triosephosphate isomerase (TIM): tpiA (HAPS_1747).
7) Glycerone phosphate + D-Glyceraldehyde 3-phosphate <=> D-Fructose 1,6-bisphosphate. D-Fructose 1,6-bisphosphate <=> Glycerone phosphate + D-Glyceraldehyde 3-phosphate (R01068, EC 4.1.2.13). Catalysed by fructose-bisphosphate aldolase, class II: fba (HAPS_2132).
8) D-Fructose 1,6-bisphosphate => D-Fructose 6-phosphate. D-Fructose 1,6-bisphosphate + H2O <=> D-Fructose 6-phosphate + Orthophosphate (R00762, EC 3.1.3.11). Catalysed by fructose-1,6-bisphosphatase II: glpX (HAPS_0273); fructose-1,6-bisphosphatase I: fbp (HAPS_1200).

[Reaction sequence 2]
1) Pyruvate + Thiamin diphosphate => 2-(alpha-Hydroxyethyl)thiamine diphosphate. Pyruvate + Thiamin diphosphate <=> 2-(alpha-Hydroxyethyl)thiamine diphosphate + CO2 (R00014, EC 1.2.4.1). Catalysed by pyruvate dehydrogenase E1 component: aceE (HAPS_0492).
2) 2-(alpha-Hydroxyethyl)thiamine diphosphate + Enzyme N6-(lipoyl)lysine <=> [Dihydrolipoyllysine-residue acetyltransferase] S-acetyldihydrolipoyllysine + Thiamin diphosphate (R03270, EC 1.2.4.1). Catalysed by pyruvate dehydrogenase E1 component: aceE.
3) [Dihydrolipoyllysine-residue acetyltransferase] S-acetyldihydrolipoyllysine <=> Acetyl-CoA + Enzyme N6-(dihydrolipoyl)lysine. Acetyl-CoA + Enzyme N6-(dihydrolipoyl)lysine <=> CoA + [Dihydrolipoyllysine-residue acetyltransferase] S-acetyldihydrolipoyllysine (R02569, EC 2.3.1.12). Catalysed by pyruvate dehydrogenase E2 component (dihydrolipoyllysine-residue acetyltransferase): aceF (HAPS_0491).
  Alternative to steps 1-3: Pyruvate => Acetyl-CoA. Pyruvate + CoA + NAD+ <=> Acetyl-CoA + CO2 + NADH + H+ (R00209, EC 1.2.1.104). Catalysed by pyruvate dehydrogenase E1 component: aceE; dihydrolipoyl dehydrogenase: lpdA (HAPS_0490); pyruvate dehydrogenase E2 component (dihydrolipoyllysine-residue acetyltransferase): aceF.
4) Enzyme N6-(dihydrolipoyl)lysine <=> Enzyme N6-(lipoyl)lysine. Enzyme N6-(dihydrolipoyl)lysine + NAD+ <=> Enzyme N6-(lipoyl)lysine + NADH + H+ (R07618, EC 1.8.1.4). Catalysed by dihydrolipoyl dehydrogenase: lpdA.

[Reaction sequence 3 (genes listed for only part of it)]
1) alpha-D-Glucose => alpha-D-Glucose 6-phosphate. Reaction R01786 or R02189 or R09085. No gene is listed for this step.
2) alpha-D-Glucose 6-phosphate <=> D-Fructose 6-phosphate (R13199, EC 5.3.1.9). Catalysed by glucose-6-phosphate isomerase: pgi (HAPS_1175).
3) D-Fructose 6-phosphate => D-Fructose 1,6-bisphosphate. ATP + D-Fructose 6-phosphate <=> ADP + D-Fructose 1,6-bisphosphate (R00756, EC 2.7.1.11). Catalysed by 6-phosphofructokinase 1: pfkA (HAPS_2188).
4) D-Fructose 1,6-bisphosphate <=> Glycerone phosphate + D-Glyceraldehyde 3-phosphate. Reaction R01068 (fba), as in step 7 of reaction sequence 1.
5) Glycerone phosphate <=> D-Glyceraldehyde 3-phosphate. Reaction R01015 (tpiA), as in step 6 of reaction sequence 1.
6) D-Glyceraldehyde 3-phosphate <=> 3-Phospho-D-glyceroyl phosphate. Reaction R01061 (gapA), as in step 5 of reaction sequence 1.
7) 3-Phospho-D-glyceroyl phosphate <=> 3-Phospho-D-glycerate. Reaction R01512 (pgk), as in step 4 of reaction sequence 1.
8) 3-Phospho-D-glycerate <=> 2-Phospho-D-glycerate. Reaction R01518 (gpmA), as in step 3 of reaction sequence 1.
9) 2-Phospho-D-glycerate <=> Phosphoenolpyruvate. Reaction R00658 (eno), as in step 2 of reaction sequence 1.
10) Phosphoenolpyruvate => Pyruvate. ATP + Pyruvate <=> ADP + Phosphoenolpyruvate (R00200, EC 2.7.1.40). Catalysed by pyruvate kinase: pykA (HAPS_2182).

[Further reactions]
  alpha-D-Glucose <=> beta-D-Glucose (R01602, EC 5.1.3.3). Catalysed by aldose 1-epimerase: galM (HAPS_1690).
  alpha-D-Glucose 6-phosphate <=> beta-D-Glucose 6-phosphate (R02739, EC 5.1.3.15, 5.3.1.9). Catalysed by glucose-6-phosphate 1-epimerase: yeaD (HAPS_0796); glucose-6-phosphate isomerase: pgi.
  alpha-D-Glucose 6-phosphate <=> beta-D-Fructose 6-phosphate (R02740, EC 5.3.1.9). Catalysed by glucose-6-phosphate isomerase: pgi.
  D-Glucose => alpha-D-Glucose 6-phosphate. Protein N(pi)-phospho-L-histidine + D-Glucose <=> Protein histidine + alpha-D-Glucose 6-phosphate (R02738, EC 2.7.1.199). Catalysed by sugar PTS system EIIA component: crr (HAPS_0958); glucose PTS system EIICB or EIICBA component: ptsG (HAPS_2092).
  Salicin => Salicin 6-phosphate. Protein N(pi)-phospho-L-histidine + Salicin <=> Protein histidine + Salicin 6-phosphate (R04394, EC 2.7.1.-). Catalysed by sugar PTS system EIIA component: crr.
  Arbutin => Arbutin 6-phosphate. Protein N(pi)-phospho-L-histidine + Arbutin <=> Protein histidine + Arbutin 6-phosphate (R05132, EC 2.7.1.-). Catalysed by sugar PTS system EIIA component: crr.

This pathway is Glycolysis / Gluconeogenesis - Glaesserella parasuis SH0165.
KEGG pathway hap00010
Class: Metabolism > Carbohydrate metabolism

[Modules complete in this genome]
  Glycolysis, core module involving three-carbon compounds (M00002)
  Gluconeogenesis, oxaloacetate => fructose-6P (M00003)
  Pyruvate oxidation, pyruvate => acetyl-CoA (M00307)
